Organism: Pigmentibacter JX0631, genome GCF_029873255.1 (Bdellovibrionota); 1 of 11 orthologous groups of one pathway present.

- PrsA, Phosphoribosylpyrophosphate synthetase (COG0462; EC 2.7.6.1): QEJ31_RS00345 (WP_280591717.1, 313 aa)
Not found in this genome: HisG (COG0040), HisI2 (COG0140), HisI1 (COG0139), HisA (COG0106), HisF (COG0107), HisH (COG0118), HisB2 (COG0131), HisB1/GmhB (COG0241), HIS2 (COG1387), HisD (COG0141)

Pathway or system: Histidine biosynthesis.
